Siroheme biosynthesis in Oceanobacillus sojae

Class: Porphyrin-containing compound metabolism. Proteins placed by automatic annotation (unreviewed entries).

Sub-pathway: sirohydrochlorin from precorrin-2
Step 1 of 1: precorrin-2 dehydrogenase (EC 1.3.1.76). Genes: OSO01_20620 (A0A511ZIQ1)
  precorrin-2 + NAD(+) = sirohydrochlorin + NADH + 2 H(+) [RHEA:15613]
